L-histidine biosynthesis in Fervidicola ferrireducens

Class: Amino-acid biosynthesis. Proteins placed by automatic annotation (unreviewed entries).

Sub-pathway: L-histidine from 5-phospho-alpha-D-ribose 1-diphosphate
Step 1 of 9: ATP phosphoribosyltransferase (EC 2.4.2.17). Genes: hisG (AN618_17730, A0A140L556)
  1-(5-phospho-beta-D-ribosyl)-ATP + diphosphate = 5-phospho-alpha-D-ribose 1-diphosphate + ATP [RHEA:18473]
Step 3 of 9: phosphoribosyl-AMP cyclohydrolase (EC 3.5.4.19); phosphoribosyl-ATP diphosphatase (EC 3.6.1.31). Genes: hisI (AN618_17790, A0A140L562)
  1-(5-phospho-beta-D-ribosyl)-5'-AMP + H2O = 1-(5-phospho-beta-D-ribosyl)-5-[(5-phospho-beta-D-ribosylamino)methylideneamino]imidazole-4-carboxamide [RHEA:20049]
  1-(5-phospho-beta-D-ribosyl)-ATP + H2O = 1-(5-phospho-beta-D-ribosyl)-5'-AMP + diphosphate + H(+) [RHEA:22828]
Step 4 of 9: 1-(5-phosphoribosyl)-5-[(5-phosphoribosylamino)methylideneamino]imidazole-4-carboxamide isomerase (EC 5.3.1.16). Genes: hisA (AN618_17770, A0A140L560)
  1-(5-phospho-beta-D-ribosyl)-5-[(5-phospho-beta-D-ribosylamino)methylideneamino]imidazole-4-carboxamide = 5-[(5-phospho-1-deoxy-D-ribulos-1-ylimino)methylamino]-1-(5-phospho-beta-D-ribosyl)imidazole-4-carboxamide [RHEA:15469]
Step 5 of 9: imidazole glycerol-phosphate synthase (EC 4.3.2.10). Genes: hisF (AN618_17780, A0A140L561)
  5-[(5-phospho-1-deoxy-D-ribulos-1-ylimino)methylamino]-1-(5-phospho-beta-D-ribosyl)imidazole-4-carboxamide + L-glutamine = D-erythro-1-(imidazol-4-yl)glycerol 3-phosphate + 5-amino-1-(5-phospho-beta-D-ribosyl)imidazole-4-carboxamide + L-glutamate + H(+) [RHEA:24793]
Step 5 of 9: imidazole glycerol-phosphate synthase (EC 4.3.2.10); glutaminase (EC 3.5.1.2). Genes: hisH1 (AN618_17760, A0A140L559)
  5-[(5-phospho-1-deoxy-D-ribulos-1-ylimino)methylamino]-1-(5-phospho-beta-D-ribosyl)imidazole-4-carboxamide + L-glutamine = D-erythro-1-(imidazol-4-yl)glycerol 3-phosphate + 5-amino-1-(5-phospho-beta-D-ribosyl)imidazole-4-carboxamide + L-glutamate + H(+) [RHEA:24793]
  L-glutamine + H2O = L-glutamate + NH4(+) [RHEA:15889]
Step 6 of 9: imidazoleglycerol-phosphate dehydratase (EC 4.2.1.19). Genes: hisB (AN618_17750, A0A140L558)
  D-erythro-1-(imidazol-4-yl)glycerol 3-phosphate = 3-(imidazol-4-yl)-2-oxopropyl phosphate + H2O [RHEA:11040]
Step 7 of 9: histidinol-phosphate transaminase (EC 2.6.1.9). Genes: hisC2 (AN618_10150, A0A140LAS0)
  L-histidinol phosphate + 2-oxoglutarate = 3-(imidazol-4-yl)-2-oxopropyl phosphate + L-glutamate [RHEA:23744]
Step 8 of 9: histidinol-phosphatase (EC 3.1.3.15). Genes: hisK (AN618_00900, A0A140LDX7)
  L-histidinol phosphate + H2O = L-histidinol + phosphate [RHEA:14465]
Step 9 of 9: histidinol dehydrogenase (EC 1.1.1.23). Genes: hisD (AN618_17740, A0A140L557)
  L-histidinol + 2 NAD(+) + H2O = L-histidine + 2 NADH + 3 H(+) [RHEA:20641]
